Fatty acid beta-oxidation in Equus caballus

Class: Lipid metabolism. Proteins placed by automatic annotation (unreviewed entries).

Member: carnitine O-palmitoyltransferase (EC 2.3.1.21). Genes: CPT1B (F6S972), CPT1A (F6SAW2)
  (R)-carnitine + hexadecanoyl-CoA = O-hexadecanoyl-(R)-carnitine + CoA [RHEA:12661]
Member: enoyl-CoA hydratase (EC 4.2.1.17); long-chain-3-hydroxyacyl-CoA dehydrogenase (EC 1.1.1.211). Genes: HADHA (F6TVY8)
  a (3S)-3-hydroxyacyl-CoA = a (2E)-enoyl-CoA + H2O [RHEA:16105]
  a 4-saturated-(3S)-3-hydroxyacyl-CoA = a (3E)-enoyl-CoA + H2O [RHEA:20724]
  (3S)-hydroxyhexadecanoyl-CoA + NAD(+) = 3-oxohexadecanoyl-CoA + NADH + H(+) [RHEA:31159]
  (3S)-hydroxydecanoyl-CoA + NAD(+) = 3-oxodecanoyl-CoA + NADH + H(+) [RHEA:31187]
  (3S)-hydroxyoctanoyl-CoA + NAD(+) = 3-oxooctanoyl-CoA + NADH + H(+) [RHEA:31195]
  (3S)-hydroxyhexadecanoyl-CoA = (2E)-hexadecenoyl-CoA + H2O [RHEA:31163]
  (3S)-3-hydroxydodecanoyl-CoA + NAD(+) = 3-oxododecanoyl-CoA + NADH + H(+) [RHEA:31179]
  (3S)-hydroxytetradecanoyl-CoA + NAD(+) = 3-oxotetradecanoyl-CoA + NADH + H(+) [RHEA:31167]
  (3S)-3-hydroxydodecanoyl-CoA = (2E)-dodecenoyl-CoA + H2O [RHEA:31075]
  (3S)-hydroxyoctanoyl-CoA = (2E)-octenoyl-CoA + H2O [RHEA:31199]
  1'-[1,2-di-(9Z,12Z-octadecadienoyl)-sn-glycero-3-phospho]-3'-[1-(9Z,12Z-octadecadienoyl)-sn-glycero-3-phospho]-glycerol + (9Z,12Z)-octadecadienoyl-CoA = 1',3'-bis-[1,2-di-(9Z,12Z-octadecadienoyl)-sn-glycero-3-phospho]-glycerol + CoA [RHEA:43672]
  1'-[1,2-di-(9Z,12Z-octadecadienoyl)-sn-glycero-3-phospho]-3'-[1-(9Z,12Z-octadecadienoyl)-sn-glycero-3-phospho]-glycerol + (9Z)-octadecenoyl-CoA = 1'-[1,2-di-(9Z,12Z-octadecadienoyl)-sn-glycero-3-phospho]-3'-[1-(9Z,12Z-octadecadienoyl)-2-(9Z-octadecenoyl)-sn-glycero-3-phospho]-glycerol + CoA [RHEA:43676]
  1'-[1,2-di-(9Z,12Z-octadecadienoyl)-sn-glycero-3-phospho]-3'-[1-(9Z,12Z-octadecadienoyl)-sn-glycero-3-phospho]-glycerol + hexadecanoyl-CoA = 1'-[1,2-di-(9Z,12Z-octadecadienoyl)-sn-glycero-3-phospho]-3'-[1-(9Z,12Z-octadecadienoyl)-2-hexadecanoyl-sn-glycero-3-phospho]-glycerol + CoA [RHEA:43680]
  a long-chain (3S)-3-hydroxy fatty acyl-CoA + NAD(+) = a long-chain 3-oxo-fatty acyl-CoA + NADH + H(+) [RHEA:52656]
Member: carnitine O-octanoyltransferase (EC 2.3.1.137). Genes: CROT (F6YDB4)
  octanoyl-CoA + (R)-carnitine = O-octanoyl-(R)-carnitine + CoA [RHEA:17177]
  4,8-dimethylnonanoyl-CoA + (R)-carnitine = O-4,8-dimethylnonanoyl-(R)-carnitine + CoA [RHEA:44860]
Member: palmitoyl-protein hydrolase (EC 3.1.2.22). Genes: CPT1C (A0A3Q2GZU9)
  S-hexadecanoyl-L-cysteinyl-[protein] + H2O = L-cysteinyl-[protein] + hexadecanoate + H(+) [RHEA:19233]
Member: 3-hydroxyacyl-CoA dehydrogenase (EC 1.1.1.35); enoyl-CoA hydratase (EC 4.2.1.17); Delta(3)-Delta(2)-enoyl-CoA isomerase (EC 5.3.3.8). Genes: EHHADH (F7C8J8)
  a (3S)-3-hydroxyacyl-CoA + NAD(+) = a 3-oxoacyl-CoA + NADH + H(+) [RHEA:22432]
  a 4-saturated-(3S)-3-hydroxyacyl-CoA = a (3E)-enoyl-CoA + H2O [RHEA:20724]
  a (3E)-enoyl-CoA = a 4-saturated (2E)-enoyl-CoA [RHEA:45228]
  a (3Z)-enoyl-CoA = a 4-saturated (2E)-enoyl-CoA [RHEA:45900]
  (3S)-hydroxyhexadecanoyl-CoA + NAD(+) = 3-oxohexadecanoyl-CoA + NADH + H(+) [RHEA:31159]
  (3S)-hydroxyhexanoyl-CoA = (2E)-hexenoyl-CoA + H2O [RHEA:30547]
  (3S)-hydroxydecanoyl-CoA = (2E)-decenoyl-CoA + H2O [RHEA:31191]
  (3S)-hydroxydecanoyl-CoA + NAD(+) = 3-oxodecanoyl-CoA + NADH + H(+) [RHEA:31187]
  (3E)-decenoyl-CoA = (2E)-decenoyl-CoA [RHEA:45752]
  (3E)-hexenoyl-CoA = (2E)-hexenoyl-CoA [RHEA:45736]
  (3S)-hydroxyhexadecanoyl-CoA = (2E)-hexadecenoyl-CoA + H2O [RHEA:31163]
  (3E,5Z)-tetradecadienoyl-CoA = (2E,5Z)-tetradecadienoyl-CoA [RHEA:47464]
  (3E,5Z)-octadienoyl-CoA = (2E,5Z)-octadienoyl-CoA [RHEA:49932]
  (3Z)-hexenoyl-CoA = (2E)-hexenoyl-CoA [RHEA:45748]
  (2S,3S)-3-hydroxy-2-methylbutanoyl-CoA = (2E)-2-methylbut-2-enoyl-CoA + H2O [RHEA:31119]
  (2E)-hexadecenedioyl-CoA + H2O = (3S)-hydroxyhexadecanedioyl-CoA [RHEA:40259]
  (3S)-hydroxyhexadecanedioyl-CoA + NAD(+) = 3-oxohexadecanedioyl-CoA + NADH + H(+) [RHEA:40267]
Member: enoyl-CoA hydratase 2 (EC 4.2.1.119); (3R)-hydroxyacyl-CoA dehydrogenase (EC 1.1.1.n12); 3alpha,7alpha,12alpha-trihydroxy-5beta-cholest-24-enoyl-CoA hydratase (EC 4.2.1.107). Genes: HSD17B4 (Q6RFZ6)
  a (3R)-3-hydroxyacyl-CoA = a (2E)-enoyl-CoA + H2O [RHEA:26526]
  a (3R)-3-hydroxyacyl-CoA + NAD(+) = a 3-oxoacyl-CoA + NADH + H(+) [RHEA:32711]
  (24R,25R)-3alpha,7alpha,12alpha,24-tetrahydroxy-5beta-cholestan-26-oyl-CoA = (24E)-3alpha,7alpha,12alpha-trihydroxy-5beta-cholest-24-en-26-oyl-CoA + H2O [RHEA:18933]
  (3R)-hydroxyhexadecanedioyl-CoA + NAD(+) = 3-oxohexadecanedioyl-CoA + NADH + H(+) [RHEA:40263]
  (3R)-3-hydroxydecanoyl-CoA + NAD(+) = 3-oxodecanoyl-CoA + NADH + H(+) [RHEA:45832]
  (3R)-hydroxyhexadecanoyl-CoA + NAD(+) = 3-oxohexadecanoyl-CoA + NADH + H(+) [RHEA:40243]
  (2E)-octenoyl-CoA + H2O = (3R)-hydroxyoctanoyl-CoA [RHEA:40187]
  (3R)-hydroxyhexadecanoyl-CoA = (2E)-hexadecenoyl-CoA + H2O [RHEA:39159]
  (24R,25R)-3alpha,7alpha,12alpha,24-tetrahydroxy-5beta-cholestan-26-oyl-CoA + NAD(+) = 3alpha,7alpha,12alpha-trihydroxy-24-oxo-5beta-cholestan-26-oyl-CoA + NADH + H(+) [RHEA:47088]
  (3R)-3-hydroxydecanoyl-CoA = (2E)-decenoyl-CoA + H2O [RHEA:45992]
  (2E)-hexadecenedioyl-CoA + H2O = (3R)-hydroxyhexadecanedioyl-CoA [RHEA:40255]
  (3R)-hydroxyoctanoyl-CoA + NAD(+) = 3-oxooctanoyl-CoA + NADH + H(+) [RHEA:40191]
Member: enoyl-CoA hydratase 2 (EC 4.2.1.119); (3R)-hydroxyacyl-CoA dehydrogenase (EC 1.1.1.n12); 3alpha,7alpha,12alpha-trihydroxy-5beta-cholest-24-enoyl-CoA hydratase (EC 4.2.1.107). Genes: HSD17B4 (A0A5F5PZP5)
  a (3R)-3-hydroxyacyl-CoA = a (2E)-enoyl-CoA + H2O [RHEA:26526]
  a (3R)-3-hydroxyacyl-CoA + NAD(+) = a 3-oxoacyl-CoA + NADH + H(+) [RHEA:32711]
  (3R)-hydroxyoctanoyl-CoA + NAD(+) = 3-oxooctanoyl-CoA + NADH + H(+) [RHEA:40191]
  (3R)-hydroxyhexadecanedioyl-CoA + NAD(+) = 3-oxohexadecanedioyl-CoA + NADH + H(+) [RHEA:40263]
  (24R,25R)-3alpha,7alpha,12alpha,24-tetrahydroxy-5beta-cholestan-26-oyl-CoA = (24E)-3alpha,7alpha,12alpha-trihydroxy-5beta-cholest-24-en-26-oyl-CoA + H2O [RHEA:18933]
  (2E)-hexadecenedioyl-CoA + H2O = (3R)-hydroxyhexadecanedioyl-CoA [RHEA:40255]
  (3R)-3-hydroxydecanoyl-CoA = (2E)-decenoyl-CoA + H2O [RHEA:45992]
  (2E)-octenoyl-CoA + H2O = (3R)-hydroxyoctanoyl-CoA [RHEA:40187]
  (3R)-hydroxyhexadecanoyl-CoA + NAD(+) = 3-oxohexadecanoyl-CoA + NADH + H(+) [RHEA:40243]
  (3R)-3-hydroxydecanoyl-CoA + NAD(+) = 3-oxodecanoyl-CoA + NADH + H(+) [RHEA:45832]
  (24R,25R)-3alpha,7alpha,12alpha,24-tetrahydroxy-5beta-cholestan-26-oyl-CoA + NAD(+) = 3alpha,7alpha,12alpha-trihydroxy-24-oxo-5beta-cholestan-26-oyl-CoA + NADH + H(+) [RHEA:47088]
  (3R)-hydroxyhexadecanoyl-CoA = (2E)-hexadecenoyl-CoA + H2O [RHEA:39159]
Member: enoyl-CoA hydratase 2 (EC 4.2.1.119); (3R)-hydroxyacyl-CoA dehydrogenase (EC 1.1.1.n12); 3alpha,7alpha,12alpha-trihydroxy-5beta-cholest-24-enoyl-CoA hydratase (EC 4.2.1.107). Genes: HSD17B4 (A0A5F5PEX5)
  a (3R)-3-hydroxyacyl-CoA = a (2E)-enoyl-CoA + H2O [RHEA:26526]
  a (3R)-3-hydroxyacyl-CoA + NAD(+) = a 3-oxoacyl-CoA + NADH + H(+) [RHEA:32711]
  (3R)-hydroxyoctanoyl-CoA + NAD(+) = 3-oxooctanoyl-CoA + NADH + H(+) [RHEA:40191]
  (3R)-hydroxyhexadecanedioyl-CoA + NAD(+) = 3-oxohexadecanedioyl-CoA + NADH + H(+) [RHEA:40263]
  (3R)-3-hydroxydecanoyl-CoA + NAD(+) = 3-oxodecanoyl-CoA + NADH + H(+) [RHEA:45832]
  (2E)-octenoyl-CoA + H2O = (3R)-hydroxyoctanoyl-CoA [RHEA:40187]
  (3R)-hydroxyhexadecanoyl-CoA = (2E)-hexadecenoyl-CoA + H2O [RHEA:39159]
  (3R)-3-hydroxydecanoyl-CoA = (2E)-decenoyl-CoA + H2O [RHEA:45992]
  (24R,25R)-3alpha,7alpha,12alpha,24-tetrahydroxy-5beta-cholestan-26-oyl-CoA + NAD(+) = 3alpha,7alpha,12alpha-trihydroxy-24-oxo-5beta-cholestan-26-oyl-CoA + NADH + H(+) [RHEA:47088]
  (24R,25R)-3alpha,7alpha,12alpha,24-tetrahydroxy-5beta-cholestan-26-oyl-CoA = (24E)-3alpha,7alpha,12alpha-trihydroxy-5beta-cholest-24-en-26-oyl-CoA + H2O [RHEA:18933]
  (2E)-hexadecenedioyl-CoA + H2O = (3R)-hydroxyhexadecanedioyl-CoA [RHEA:40255]
  (3R)-hydroxyhexadecanoyl-CoA + NAD(+) = 3-oxohexadecanoyl-CoA + NADH + H(+) [RHEA:40243]
Member: enoyl-CoA hydratase 2 (EC 4.2.1.119); (3R)-hydroxyacyl-CoA dehydrogenase (EC 1.1.1.n12); 3alpha,7alpha,12alpha-trihydroxy-5beta-cholest-24-enoyl-CoA hydratase (EC 4.2.1.107). Genes: HSD17B4 (A0A3Q2IJK7)
  a (3R)-3-hydroxyacyl-CoA = a (2E)-enoyl-CoA + H2O [RHEA:26526]
  a (3R)-3-hydroxyacyl-CoA + NAD(+) = a 3-oxoacyl-CoA + NADH + H(+) [RHEA:32711]
  (3R)-hydroxyoctanoyl-CoA + NAD(+) = 3-oxooctanoyl-CoA + NADH + H(+) [RHEA:40191]
  (3R)-3-hydroxydecanoyl-CoA + NAD(+) = 3-oxodecanoyl-CoA + NADH + H(+) [RHEA:45832]
  (2E)-octenoyl-CoA + H2O = (3R)-hydroxyoctanoyl-CoA [RHEA:40187]
  (24R,25R)-3alpha,7alpha,12alpha,24-tetrahydroxy-5beta-cholestan-26-oyl-CoA = (24E)-3alpha,7alpha,12alpha-trihydroxy-5beta-cholest-24-en-26-oyl-CoA + H2O [RHEA:18933]
  (24R,25R)-3alpha,7alpha,12alpha,24-tetrahydroxy-5beta-cholestan-26-oyl-CoA + NAD(+) = 3alpha,7alpha,12alpha-trihydroxy-24-oxo-5beta-cholestan-26-oyl-CoA + NADH + H(+) [RHEA:47088]
  (3R)-hydroxyhexadecanoyl-CoA + NAD(+) = 3-oxohexadecanoyl-CoA + NADH + H(+) [RHEA:40243]
  (3R)-hydroxyhexadecanoyl-CoA = (2E)-hexadecenoyl-CoA + H2O [RHEA:39159]
  (2E)-hexadecenedioyl-CoA + H2O = (3R)-hydroxyhexadecanedioyl-CoA [RHEA:40255]
  (3R)-3-hydroxydecanoyl-CoA = (2E)-decenoyl-CoA + H2O [RHEA:45992]
  (3R)-hydroxyhexadecanedioyl-CoA + NAD(+) = 3-oxohexadecanedioyl-CoA + NADH + H(+) [RHEA:40263]
Member: enoyl-CoA hydratase 2 (EC 4.2.1.119); (3R)-hydroxyacyl-CoA dehydrogenase (EC 1.1.1.n12); 3alpha,7alpha,12alpha-trihydroxy-5beta-cholest-24-enoyl-CoA hydratase (EC 4.2.1.107). Genes: HSD17B4 (F6ZAH1)
  a (3R)-3-hydroxyacyl-CoA = a (2E)-enoyl-CoA + H2O [RHEA:26526]
  a (3R)-3-hydroxyacyl-CoA + NAD(+) = a 3-oxoacyl-CoA + NADH + H(+) [RHEA:32711]
  (3R)-hydroxyhexadecanoyl-CoA + NAD(+) = 3-oxohexadecanoyl-CoA + NADH + H(+) [RHEA:40243]
  (3R)-hydroxyhexadecanoyl-CoA = (2E)-hexadecenoyl-CoA + H2O [RHEA:39159]
  (3R)-3-hydroxydecanoyl-CoA = (2E)-decenoyl-CoA + H2O [RHEA:45992]
  (2E)-octenoyl-CoA + H2O = (3R)-hydroxyoctanoyl-CoA [RHEA:40187]
  (3R)-hydroxyoctanoyl-CoA + NAD(+) = 3-oxooctanoyl-CoA + NADH + H(+) [RHEA:40191]
  (3R)-3-hydroxydecanoyl-CoA + NAD(+) = 3-oxodecanoyl-CoA + NADH + H(+) [RHEA:45832]
  (2E)-hexadecenedioyl-CoA + H2O = (3R)-hydroxyhexadecanedioyl-CoA [RHEA:40255]
  (3R)-hydroxyhexadecanedioyl-CoA + NAD(+) = 3-oxohexadecanedioyl-CoA + NADH + H(+) [RHEA:40263]
  (24R,25R)-3alpha,7alpha,12alpha,24-tetrahydroxy-5beta-cholestan-26-oyl-CoA + NAD(+) = 3alpha,7alpha,12alpha-trihydroxy-24-oxo-5beta-cholestan-26-oyl-CoA + NADH + H(+) [RHEA:47088]
  (24R,25R)-3alpha,7alpha,12alpha,24-tetrahydroxy-5beta-cholestan-26-oyl-CoA = (24E)-3alpha,7alpha,12alpha-trihydroxy-5beta-cholest-24-en-26-oyl-CoA + H2O [RHEA:18933]
Member: enoyl-CoA hydratase 2 (EC 4.2.1.119); (3R)-hydroxyacyl-CoA dehydrogenase (EC 1.1.1.n12); 3alpha,7alpha,12alpha-trihydroxy-5beta-cholest-24-enoyl-CoA hydratase (EC 4.2.1.107). Genes: HSD17B4 (A0A3Q2KR92)
  a (3R)-3-hydroxyacyl-CoA = a (2E)-enoyl-CoA + H2O [RHEA:26526]
  a (3R)-3-hydroxyacyl-CoA + NAD(+) = a 3-oxoacyl-CoA + NADH + H(+) [RHEA:32711]
  (3R)-hydroxyhexadecanoyl-CoA + NAD(+) = 3-oxohexadecanoyl-CoA + NADH + H(+) [RHEA:40243]
  (3R)-3-hydroxydecanoyl-CoA = (2E)-decenoyl-CoA + H2O [RHEA:45992]
  (3R)-hydroxyhexadecanoyl-CoA = (2E)-hexadecenoyl-CoA + H2O [RHEA:39159]
  (2E)-hexadecenedioyl-CoA + H2O = (3R)-hydroxyhexadecanedioyl-CoA [RHEA:40255]
  (24R,25R)-3alpha,7alpha,12alpha,24-tetrahydroxy-5beta-cholestan-26-oyl-CoA + NAD(+) = 3alpha,7alpha,12alpha-trihydroxy-24-oxo-5beta-cholestan-26-oyl-CoA + NADH + H(+) [RHEA:47088]
  (24R,25R)-3alpha,7alpha,12alpha,24-tetrahydroxy-5beta-cholestan-26-oyl-CoA = (24E)-3alpha,7alpha,12alpha-trihydroxy-5beta-cholest-24-en-26-oyl-CoA + H2O [RHEA:18933]
  (3R)-3-hydroxydecanoyl-CoA + NAD(+) = 3-oxodecanoyl-CoA + NADH + H(+) [RHEA:45832]
  (2E)-octenoyl-CoA + H2O = (3R)-hydroxyoctanoyl-CoA [RHEA:40187]
  (3R)-hydroxyoctanoyl-CoA + NAD(+) = 3-oxooctanoyl-CoA + NADH + H(+) [RHEA:40191]
  (3R)-hydroxyhexadecanedioyl-CoA + NAD(+) = 3-oxohexadecanedioyl-CoA + NADH + H(+) [RHEA:40263]
Member: enoyl-CoA hydratase 2 (EC 4.2.1.119); (3R)-hydroxyacyl-CoA dehydrogenase (EC 1.1.1.n12); 3alpha,7alpha,12alpha-trihydroxy-5beta-cholest-24-enoyl-CoA hydratase (EC 4.2.1.107). Genes: HSD17B4 (A0A3Q2L8I3)
  a (3R)-3-hydroxyacyl-CoA = a (2E)-enoyl-CoA + H2O [RHEA:26526]
  a (3R)-3-hydroxyacyl-CoA + NAD(+) = a 3-oxoacyl-CoA + NADH + H(+) [RHEA:32711]
  (2E)-hexadecenedioyl-CoA + H2O = (3R)-hydroxyhexadecanedioyl-CoA [RHEA:40255]
  (3R)-hydroxyhexadecanoyl-CoA = (2E)-hexadecenoyl-CoA + H2O [RHEA:39159]
  (2E)-octenoyl-CoA + H2O = (3R)-hydroxyoctanoyl-CoA [RHEA:40187]
  (3R)-hydroxyhexadecanoyl-CoA + NAD(+) = 3-oxohexadecanoyl-CoA + NADH + H(+) [RHEA:40243]
  (24R,25R)-3alpha,7alpha,12alpha,24-tetrahydroxy-5beta-cholestan-26-oyl-CoA + NAD(+) = 3alpha,7alpha,12alpha-trihydroxy-24-oxo-5beta-cholestan-26-oyl-CoA + NADH + H(+) [RHEA:47088]
  (24R,25R)-3alpha,7alpha,12alpha,24-tetrahydroxy-5beta-cholestan-26-oyl-CoA = (24E)-3alpha,7alpha,12alpha-trihydroxy-5beta-cholest-24-en-26-oyl-CoA + H2O [RHEA:18933]
  (3R)-hydroxyhexadecanedioyl-CoA + NAD(+) = 3-oxohexadecanedioyl-CoA + NADH + H(+) [RHEA:40263]
  (3R)-3-hydroxydecanoyl-CoA + NAD(+) = 3-oxodecanoyl-CoA + NADH + H(+) [RHEA:45832]
  (3R)-hydroxyoctanoyl-CoA + NAD(+) = 3-oxooctanoyl-CoA + NADH + H(+) [RHEA:40191]
  (3R)-3-hydroxydecanoyl-CoA = (2E)-decenoyl-CoA + H2O [RHEA:45992]
Member: enoyl-CoA hydratase 2 (EC 4.2.1.119); (3R)-hydroxyacyl-CoA dehydrogenase (EC 1.1.1.n12); 3alpha,7alpha,12alpha-trihydroxy-5beta-cholest-24-enoyl-CoA hydratase (EC 4.2.1.107). Genes: HSD17B4 (A0A5F5PJC0)
  a (3R)-3-hydroxyacyl-CoA = a (2E)-enoyl-CoA + H2O [RHEA:26526]
  a (3R)-3-hydroxyacyl-CoA + NAD(+) = a 3-oxoacyl-CoA + NADH + H(+) [RHEA:32711]
  (3R)-hydroxyhexadecanedioyl-CoA + NAD(+) = 3-oxohexadecanedioyl-CoA + NADH + H(+) [RHEA:40263]
  (24R,25R)-3alpha,7alpha,12alpha,24-tetrahydroxy-5beta-cholestan-26-oyl-CoA = (24E)-3alpha,7alpha,12alpha-trihydroxy-5beta-cholest-24-en-26-oyl-CoA + H2O [RHEA:18933]
  (3R)-3-hydroxydecanoyl-CoA = (2E)-decenoyl-CoA + H2O [RHEA:45992]
  (2E)-hexadecenedioyl-CoA + H2O = (3R)-hydroxyhexadecanedioyl-CoA [RHEA:40255]
  (24R,25R)-3alpha,7alpha,12alpha,24-tetrahydroxy-5beta-cholestan-26-oyl-CoA + NAD(+) = 3alpha,7alpha,12alpha-trihydroxy-24-oxo-5beta-cholestan-26-oyl-CoA + NADH + H(+) [RHEA:47088]
  (3R)-3-hydroxydecanoyl-CoA + NAD(+) = 3-oxodecanoyl-CoA + NADH + H(+) [RHEA:45832]
  (2E)-octenoyl-CoA + H2O = (3R)-hydroxyoctanoyl-CoA [RHEA:40187]
  (3R)-hydroxyhexadecanoyl-CoA = (2E)-hexadecenoyl-CoA + H2O [RHEA:39159]
  (3R)-hydroxyoctanoyl-CoA + NAD(+) = 3-oxooctanoyl-CoA + NADH + H(+) [RHEA:40191]
  (3R)-hydroxyhexadecanoyl-CoA + NAD(+) = 3-oxohexadecanoyl-CoA + NADH + H(+) [RHEA:40243]
Member: enoyl-CoA hydratase 2 (EC 4.2.1.119); (3R)-hydroxyacyl-CoA dehydrogenase (EC 1.1.1.n12); 3alpha,7alpha,12alpha-trihydroxy-5beta-cholest-24-enoyl-CoA hydratase (EC 4.2.1.107). Genes: HSD17B4 (A0A3Q2HKF6)
  a (3R)-3-hydroxyacyl-CoA = a (2E)-enoyl-CoA + H2O [RHEA:26526]
  a (3R)-3-hydroxyacyl-CoA + NAD(+) = a 3-oxoacyl-CoA + NADH + H(+) [RHEA:32711]
  (3R)-3-hydroxydecanoyl-CoA = (2E)-decenoyl-CoA + H2O [RHEA:45992]
  (3R)-hydroxyhexadecanoyl-CoA + NAD(+) = 3-oxohexadecanoyl-CoA + NADH + H(+) [RHEA:40243]
  (24R,25R)-3alpha,7alpha,12alpha,24-tetrahydroxy-5beta-cholestan-26-oyl-CoA + NAD(+) = 3alpha,7alpha,12alpha-trihydroxy-24-oxo-5beta-cholestan-26-oyl-CoA + NADH + H(+) [RHEA:47088]
  (3R)-hydroxyhexadecanoyl-CoA = (2E)-hexadecenoyl-CoA + H2O [RHEA:39159]
  (2E)-octenoyl-CoA + H2O = (3R)-hydroxyoctanoyl-CoA [RHEA:40187]
  (3R)-3-hydroxydecanoyl-CoA + NAD(+) = 3-oxodecanoyl-CoA + NADH + H(+) [RHEA:45832]
  (2E)-hexadecenedioyl-CoA + H2O = (3R)-hydroxyhexadecanedioyl-CoA [RHEA:40255]
  (3R)-hydroxyoctanoyl-CoA + NAD(+) = 3-oxooctanoyl-CoA + NADH + H(+) [RHEA:40191]
  (24R,25R)-3alpha,7alpha,12alpha,24-tetrahydroxy-5beta-cholestan-26-oyl-CoA = (24E)-3alpha,7alpha,12alpha-trihydroxy-5beta-cholest-24-en-26-oyl-CoA + H2O [RHEA:18933]
  (3R)-hydroxyhexadecanedioyl-CoA + NAD(+) = 3-oxohexadecanedioyl-CoA + NADH + H(+) [RHEA:40263]
Member. Genes: ECH1 (F6S8M6)
  (3E,5Z,8Z,11Z,14Z)-eicosapentaenoyl-CoA = (2E,4E,8Z,11Z,14Z)-eicosapentaenoyl-CoA [RHEA:45224]
  (3E,5Z)-octadienoyl-CoA = (2E,4E)-octadienoyl-CoA [RHEA:45244]
Other members. Genes: HSD17B4 (A0A3Q2LE65)
